EMBL GEMs Herpetosiphon geysericola DSM 7119: Lipopolysaccharide Biosynthesis / Recycling
Organism: Herpetosiphon geysericola DSM 7119
4 reactions.
The model file names no subsystems; reactions are grouped by the subsystem or pathway that their identifiers have in BiGG, VMH, KEGG or MetaCyc, so a group may be only a fragment of its pathway.

- Undecaprenyl phosphate + UDPgalactose => UMP + Undecaprenyl-diphosphate-galactose in the cytosol. Galactosyltransferase LPS O antigen biosynthesis, no gene assigned.
- DTDP-L-rhamnose + Undecaprenyl-diphosphate-galactose => DTDP + H+ + Undecaprenyl-diphosphate-galactose-rhamnose in the cytosol. Rhamnosyl transferase LPS O antigen biosynthesis, no gene assigned.
- GDP-D-mannose + Undecaprenyl-diphosphate-galactose-rhamnose => GDP + H+ + Undecaprenyl-diphosphate-galactose-rhamnose-mannose in the cytosol. Mannosyl transferase LPS O antigen biosynthesis, no gene assigned.
- Undecaprenyl-diphosphate-galactose-rhamnose-mannose + CDP-abequose => CDP + H+ + Undecaprenyl diphosphate galactose-rhamnose-mannose-abequose in the cytosol. Abequosyl transferase LPS O antigen biosynthesis, no gene assigned.